Alpha-ribazole biosynthesis in Natronincola ferrireducens

Class: Nucleoside biosynthesis. Proteins placed by automatic annotation (unreviewed entries).

Sub-pathway: alpha-ribazole from 5,6-dimethylbenzimidazole
Step 1 of 2: nicotinate-nucleotide--dimethylbenzimidazole phosphoribosyltransferase (EC 2.4.2.21). Genes: cobT (SAMN05660472_00967, A0A1G8ZU13)
  5,6-dimethylbenzimidazole + nicotinate beta-D-ribonucleotide = alpha-ribazole 5'-phosphate + nicotinate + H(+) [RHEA:11196]
